Organism: Erigeron canadensis
Source: MapMan bin assignment (PLAZA 5.0)

Genes assigned to this bin (1):
- ECA246G2541

MapMan bin: Chromatin organisation > histone chaperone activities > HIRA histone chaperone complex > component UBN
Identifier: 12.2.3.2
Parent bin: Chromatin organisation > histone chaperone activities > HIRA histone chaperone complex
